Gut microbiome atlas model msp_0797, a genome-scale metabolic model of unclassified Ruminococcus (metagenomic species pangenome msp_0797): subsystems with one or two reactions
The model file names no subsystems; reactions are grouped by the subsystem or pathway that their identifiers have in BiGG, VMH, KEGG or MetaCyc, so a group may be only a fragment of its pathway.

(aminomethyl)phosphonate degradation
1. Pyrophosphate phosphohydrolase, EC 3.6.1.1
   H2O + PPi → 2 Phosphate + 2 H+  (cytosol)

pyruvate fermentation to acetate and lactate I
1. pyruvate:NAD+ 2-oxidoreductase (CoA-acetylating), EC 1.2.4.1, 1.8.1.4, 2.3.1.12, 1.2.1.51
   NAD + CoA + Pyruvate → NADH + CO2 + Acetyl-CoA  (cytosol)

superoxide radicals degradation
1. Superoxide:superoxide oxidoreductase, EC 1.15.1.1
   2 O2- → O2 + H2O2  (cytosol)

glucose and glucose-1-phosphate degradation
1. D-Glucose-1-phosphate phosphohydrolase, EC 3.1.3.10
   H2O + Glucose-1-phosphate → Phosphate + D-Glucose + H+  (cytosol)

D-Alanine metabolism
1. L-Alanine racemase, EC 5.1.1.1
   L-Alanine ⇌ D-Alanine  (cytosol)
2. D-AlanineD-Alanine ligase (ADP-forming), EC 6.3.2.4
   ATP + 2 D-Alanine → ADP + Phosphate + H+ + Ala-Ala  (cytosol)

Synthesis and degradation of ketone bodies
1. (S)-3-Hydroxy-3-methylglutaryl-CoA acetoacetate-lyase, EC 4.1.3.4
   HMG-CoA ⇌ Acetyl-CoA + Acetoacetate  (cytosol)
2. Succinyl-CoA:3-oxo-acid CoA-transferase, EC 2.8.3.5
   Succinyl-CoA + Acetoacetate ⇌ Succinate + Acetoacetyl-CoA  (cytosol)

Lysine degradation
1. L-Lysine carboxy-lyase, EC 4.1.1.18
   L-Lysine + H+ → CO2 + Cadaverine  (cytosol)
2. 5,10-Methylenetetrahydrofolate:glycine hydroxymethyltransferase, EC 2.1.2.1, 4.1.2.-
   Glycine + 4-Trimethylammoniobutanal ⇌ 3-Hydroxy-N6,N6,N6-trimethyl-L-lysine  (cytosol)

Sulfur metabolism
1. 3'-Phospho-5'-adenylyl sulfate 3'(2')-phosphohydrolase, EC 3.1.3.7
   H2O + 3-phosphoadenylylsulfate → Phosphate + H+ + APS  (cytosol)
2. Sulfur:oxygen oxidoreductase, EC 1.13.11.18
   H2O + O2 + S → H+ + Sulfite  (cytosol)

S-methyl-5-thio-alpha-D-ribose 1-phosphate degradation II
1. O-Acetyl-L-homoserine acetate-lyase (adding methanethiol), EC 2.5.1.49, 4.2.99.10
   MTTL + O-Acetyl-L-homoserine → Acetate + L-Methionine + H+  (cytosol)

beta-Alanine metabolism
1. 3-Aminopropanoate:2-oxoglutarate aminotransferase, EC 2.6.1.19, 2.6.1.55
   2-Oxoglutarate + beta-Alanine ⇌ L-Glutamate + 3-Oxopropanoate  (cytosol)

beta-alanine biosynthesis II
1. Propanoate:CoA ligase (AMP-forming), EC 6.2.1.17, 6.2.1.1
   ATP + CoA + H+ + Propionate → PPi + AMP + Propionyl-CoA  (cytosol)

Biotin metabolism
1. Biotin:CoA ligase (AMP-forming), EC 6.2.1.11, 6.3.4.9, 6.3.4.10, 6.3.4.11, 6.3.4.15
   PPi + Biotinyl-5-AMP → ATP + H+ + BIOT  (cytosol)
2. Biotinyl-5'-AMP:apo-[carboxylase] ligase (AMP-forming), EC 6.3.4.9, 6.3.4.10, 6.3.4.11, 6.3.4.15
   Biotinyl-5-AMP + Apo-[carboxylase] → AMP + Holo-[carboxylase]  (cytosol)

D-arabinose degradation II
1. D-Arabinose ketol-isomerase, EC 5.3.1.3
   D-Arabinose ⇌ D-Ribulose  (cytosol)

L-idonate degradation
1. D-Gluconate:NAD+ 5-oxidoreductase, EC 1.1.1.69
   NADH + H+ + 5-Dehydrogluconate → NAD + GLCN  (cytosol)
2. D-Gluconate:NADP+ 5-oxidoreductase, EC 1.1.1.69
   NADPH + H+ + 5-Dehydrogluconate → NADP + GLCN  (cytosol)

sedoheptulose bisphosphate bypass
1. ATP:Sedoheptulose 7-phosphate 1-phosphotransferase, EC 2.7.1.11
   ATP + Sedoheptulose7-phosphate → ADP + Sedoheptulose 1,7-bisphosphate  (cytosol)

L-lysine biosynthesis I
1. L-Aspartate-4-semialdehyde hydro-lyase (adding pyruvate and, EC 4.2.1.52
   Pyruvate + L-Aspartate4-semialdehyde → 2 H2O + H+ + Dihydrodipicolinate  (cytosol)

Cyanoamino acid metabolism
1. amygdalin beta-glucosidase, EC 3.2.1.117
   H2O + (R)-Amygdalin → D-Glucose + (R)-Prunasin  (cytosol)
2. (R)-Prunasin beta-D-glucohydrolase, EC 3.2.1.118
   H2O + (R)-Prunasin → D-Glucose + Mandelonitrile  (cytosol)

Tyrosine metabolism
1. 4-Hydroxyphenylacetate:CoA ligase (AMP-forming), EC 6.2.1.30, 6.2.1.-
   ATP + CoA + H+ + 4-Hydroxyphenylacetate → PPi + AMP + 4-Hydroxyphenylacetyl-CoA  (cytosol)
2. 3,4-Dihydroxyphenylethyleneglycol:NAD+ oxidoreductase, EC 1.1.1.1
   NADH + H+ + 3,4-Dihydroxymandelaldehyde → NAD + 3,4-Dihydroxyphenylethyleneglycol  (cytosol)

glycocholate metabolism (bacteria)
1. 3alpha,7alpha,12alpha-Trihydroxy-5beta-cholanate:NAD+, EC 1.1.1.159
   NADH + H+ + 3alpha,12alpha-Dihydroxy-7-oxo-5beta-cholanate → NAD + Cholate  (cytosol)

methylglyoxal degradation VI
1. (R)-Propane-1,2-diol:NAD+ oxidoreductase, EC 1.1.1.77
   NADH + H+ + D-Lactaldehyde → NAD + (R)-1,2-Propanediol  (cytosol)

Tryptophan metabolism
1. Indole-3-acetamide amidohydrolase, EC 3.5.1.4
   H2O + Indole-3-acetamide → NH3 + Indoleacetate  (cytosol)

Benzoate degradation
1. 4-Carboxymuconolactone carboxy-lyase, EC 4.1.1.44
   H+ + 4-Carboxymuconolactone ⇌ CO2 + 3-oxoadipate-enol-lactone  (cytosol)

superpathway of seleno-compound metabolism
1. O3-Acetyl-L-serine acetate-lyase (adding hydrogen sulfide), EC 2.5.1.47
   O-Acetyl-L-serine + Selenide ⇌ Acetate + H+ + Selenocysteine  (cytosol)

D-Arginine and D-ornithine metabolism
1. D-threo-2,4-diaminopentanoate:NADP+ oxidoreductase(phosphorylating), EC 1.2.1.12, 1.4.1.12
   H2O + NADP + 2,4-Diaminopentanoate ⇌ NADPH + NH3 + H+ + 2-Amino-4-oxopentanoate  (cytosol)

lactose degradation II
1. 3-Ketolactose galactohydrolase, EC 3.2.1.23
   H2O + 3-Ketolactose → beta-D-Glucose + 3-Keto-beta-D-galactose  (cytosol)

Phenylpropanoid biosynthesis
1. beta-D-Glucosyl-2-coumarinate glucohydrolase, EC 3.2.1.21
   H2O + beta-D-Glucosyl-2-coumarinate → D-Glucose + 2-Coumarinate  (cytosol)

Aminobenzoate degradation
1. NADPH:p-benzoquinone oxidoreductase, EC 1.6.5.6, 1.6.5.2
   NADPH + H+ + Chinone → NADP + Quinol  (cytosol)

Butirosin and neomycin biosynthesis
1. FMNH2:NAD+ oxidoreductase, EC 1.5.1.29
   NADH + FMN + H+ → NAD + FMNH2  (cytosol)
2. FMNH2:NADP+ oxidoreductase, EC 1.5.1.29
   NADPH + FMN + H+ → NADP + FMNH2  (cytosol)

Isoflavonoid biosynthesis
1. vestitone:NADP+ oxidoreductase, EC 1.3.1.45
   NADPH + H+ + 2'-Hydroformononetin ⇌ NADP + Vestitone  (cytosol)

Biosynthesis of ansamycins
1. sedoheptulose-7-phosphate:D-glyceraldehyde-3-phosphate, EC 2.2.1.1
   ribose-5-phosphate + Aminofructose 6-phosphate → Sedoheptulose7-phosphate + Iminoerythrose 4-phosphate  (cytosol)

Naphthalene degradation
1. alcohol:NAD+ oxidoreductase, EC 1.1.1.1
   NADH + H+ + 1-Naphthaldehyde → NAD + 1-Naphthalenemethanol  (cytosol)
2. alcohol:NAD+ oxidoreductase, EC 1.1.1.1
   NADH + H+ + 2-Naphthaldehyde → NAD + (2-Naphthyl)methanol  (cytosol)

colanic acid building blocks biosynthesis
1. rxn04865, EC 1.1.1.271
   GDP-4-dehydro-D-rhamnose ⇌ GDP-4-keto-6-L-deoxygalactose  (cytosol)

glycine betaine biosynthesis IV (from glycine)
1. S-adenosyl-L-methionine:sarcosine N-methyltransferase, EC 2.1.1.156, 2.1.1.157
   S-Adenosyl-L-methionine + Sarcosine → S-Adenosyl-homocysteine + H+ + Dimethylglycine  (cytosol)
2. S-adenosyl-L-methionine:N,N-dimethylglycine N-methyltransferase, EC 2.1.1.157
   S-Adenosyl-homocysteine + H+ + BET → S-Adenosyl-L-methionine + Dimethylglycine  (cytosol)

long-chain fatty acid activation
1. fatty-acid--CoA ligase (tetradecanoate), EC 6.2.1.3
   ATP + CoA + H+ + Myristic acid → PPi + AMP + Myristoyl-CoA  (cytosol)

Fatty Acid Degradation
1. primary_alcohol:NAD+ oxidoreductase, EC 1.1.1.1, 1.1.1.71
   NADH + H+ + RCHO → NAD + 1-Alcohol  (cytosol)
2. Rubredoxin:NAD+ oxidoreductase, EC 1.18.1.1, 1.18.1.4
   NAD + Reduced rubredoxin ⇌ NADH + H+ + Oxidized rubredoxin  (cytosol)

N-Glycan biosynthesis
1. GDPmannose:dolichyl-phosphate O-beta-D-mannosyltransferase, EC 2.4.1.83
   GDP-mannose + Dolichyl phosphate ⇌ GDP + Dolichyl phosphate D-mannose  (cytosol)

Fatty acid elongation
1. (3R)-3-Hydroxyacyl-CoA:NADP+ oxidoreductase, EC 1.1.1.36
   NADPH + H+ + 3-Oxoacyl-CoA → NADP + (R)-3-Hydroxyacyl-CoA  (cytosol)

Glycosphingolipid biosynthesis - ganglio series
1. N-Acetyl-D-galactosaminyl-(N-acetylneuraminyl)-D-galactosyl-D-, EC 3.2.1.52
   H2O + GM2 → N-Acetyl-D-chondrosamine + GM3  (cytosol)

Lipopolysaccharide biosynthesis
1. Endotoxin Synthesis (lauroyl transferase), EC 2.3.1.-
   kdo2-lipid iva + Dodecanoyl-ACP → Lauroyl-KDO2-lipid IV(A) + ACP  (cytosol)

Penicillin and cephalosporin biosynthesis
1. Penicillin hydrolase, EC 3.5.2.6
   H2O + Penam → H+ + Penicilloic acid  (cytosol)

UREA CYCLE
1. rxn07456, EC 6.3.5.5
   2 ATP + NH3 + H2CO3 → 2 ADP + Phosphate + H+ + Carbamoylphosphate  (cytosol)

vancomycin resistance I
1. D-Ala-D-Ala dipeptidase, EC 3.4.13.22, 3.4.17.14
   H2O + Ala-Ala ⇌ 2 D-Alanine  (cytosol)

Ascorbate and aldarate metabolism
1. rxn07489, EC 3.1.3.-
   H2O + L-Galactose 1-phosphate → Phosphate + H+ + L-Galactose  (cytosol)

Biosynthesis of unsaturated fatty acids
1. rxn07573, EC 1.1.1.-
   NADPH + H+ + 3-Oxostearoyl-CoA → NADP + 3-Hydroxystearoyl-CoA  (cytosol)

superpathway of fatty acid biosynthesis II (plant)
1. enoyl-[acyl-carrier-protein] reductase (NADH) (n-C16:0), EC 1.3.1.9
   NADH + H+ + (2E)-Hexadecenoyl-[acp] → NAD + Palmitoyl-ACP  (cytosol)
2. fatty-acyl-ACP hydrolase, EC 3.1.2.14
   H2O + Palmitoyl-ACP → H+ + Palmitate + ACP  (cytosol)

superpathway of branched chain amino acid biosynthesis
1. ketol-acid reductoisomerase (2-Acetolactate), EC 1.1.1.86
   NADPH + H+ + 2-Aceto-2-hydroxybutanoate → NADP + 2,3-Dihydroxy-3-methylvalerate  (cytosol)

spermine and spermidine degradation I
1. Spermidine acetyltransferase, EC 2.3.1.57
   Acetyl-CoA + Spermidine → CoA + H+ + N1-Acetylspermidine  (cytosol)

superpathway of phospholipid biosynthesis I (bacteria)
1. stearoyl-glycerol-3-phosphate O-acyltransferase, EC 2.3.1.15
   Glycerol-3-phosphate + strcoa → CoA + 1-octadecanoyl-sn-glycerol 3-phosphate  (cytosol)

Flavone and flavonol biosynthesis
1. beta-D-glucuronoside glucuronosohydrolase, EC 3.2.1.31
   H2O + Luteolin 7-O-[beta-D-glucuronosyl-(1->2)-beta-D-glucuronide]-4'-O-beta-D- glucuronide → Glucuronate + Luteolin 7-O-beta-D-diglucuronide  (cytosol)

Drug metabolism - cytochrome P450
1. aldophosphamide:glutathione R-transferase, EC 2.5.1.18
   GSH + Aldophosphamide ⇌ H2O + 4-Glutathionyl cyclophosphamide  (cytosol)

Fluorobenzoate degradation
1. Glutathione S-transferase, EC 2.5.1.18
   GSH + R-CN ⇌ H+ + HCN + R-S-Glutathione  (cytosol)

sulfide oxidation III (persulfide dioxygenase)
1. S-sulfanylglutathione:oxygen oxidoreductase, EC 1.13.11.18
   H2O + O2 + S-Sulfanylglutathione → GSH + Sulfite  (cytosol)

Chloroalkane and chloroalkene degradation
1. trans-3-Chloro-2-propene-1-ol:NAD+ oxidoreductase, EC 1.1.1.1
   NAD + trans-3-Chloro-2-propene-1-ol ⇌ NADH + H+ + 3-Chloroallyl aldehyde  (cytosol)
2. cis-3-Chloro-2-propene-1-ol:NAD+ oxidoreductase, EC 1.1.1.1
   NAD + cis-3-Chloro-2-propene-1-ol ⇌ NADH + H+ + cis-3-Chloroallyl aldehyde  (cytosol)

ketogluconate metabolism
1. 2-dehydro-L-idonate:NADP+ 5-oxidoreductase, EC 1.1.1.274
   NADP + L-Sorbosonate ⇌ NADPH + H+ + 2,5-diketo-D-gluconate  (cytosol)

ATP biosynthesis
1. ATP synthase (four protons for one ATP) (periplasm), EC 3.6.3.14, 7.1.2.2
   ADP [cytosol] + Phosphate [cytosol] + 4 H+ [extracellularC] → H2O [cytosol] + ATP [cytosol] + 3 H+ [cytosol]

L-leucine degradation I
1. 4-Methyl-2-oxopentanoate:NAD+ oxidoreductase, EC 1.2.1.25
   ADP + Phosphate + Isovaleryl-CoA → ATP + CoA + Isovaleric acid  (cytosol)